# Coenzyme metabolism > lipoic acid biosynthesis

Organism: Avicennia marina
Source: MapMan bin assignment (PLAZA 5.0)

Coenzyme metabolism > lipoic acid biosynthesis > lipoate synthase (1):
- MSTRG.12304

Coenzyme metabolism > lipoic acid biosynthesis > lipoyltransferase (2):
- MSTRG.225
- MSTRG.24312

Identifier: 7.15
Parent bin: Coenzyme metabolism
Child terms with annotated genes: Coenzyme metabolism > lipoic acid biosynthesis > lipoate synthase (1); Coenzyme metabolism > lipoic acid biosynthesis > lipoyltransferase (2)
